Mycolic acid biosynthesis in Glycomyces albidus

Class: Lipid metabolism. Proteins placed by automatic annotation (unreviewed entries).

Member: enoyl-[acyl-carrier-protein] reductase (NADH) (EC 1.3.1.9). Genes: fabI (GFD30_11180, A0A6L5G8X3)
  a 2,3-saturated acyl-[ACP] + NAD(+) = a (2E)-enoyl-[ACP] + NADH + H(+) [RHEA:10240]
